Glycolysis in Colletotrichum orchidophilum

Class: Carbohydrate degradation. Proteins placed by automatic annotation (unreviewed entries).

Sub-pathway: D-glyceraldehyde 3-phosphate and glycerone phosphate from D-glucose
Step 1 of 4: hexokinase (EC 2.7.1.1). Genes: CORC01_08919 (A0A1G4B2X6)
  a D-hexose + ATP = a D-hexose 6-phosphate + ADP + H(+) [RHEA:22740]
  D-fructose + ATP = D-fructose 6-phosphate + ADP + H(+) [RHEA:16125]
Step 2 of 4: glucose-6-phosphate isomerase (EC 5.3.1.9). Genes: pgi (CORC01_04202, A0A1G4BG88)
  alpha-D-glucose 6-phosphate = beta-D-fructose 6-phosphate [RHEA:11816]
Step 3 of 4: 6-phosphofructokinase (EC 2.7.1.11). Genes: CORC01_08079 (A0A1G4B5Q8)
  beta-D-fructose 6-phosphate + ATP = beta-D-fructose 1,6-bisphosphate + ADP + H(+) [RHEA:16109]
Step 4 of 4: fructose-bisphosphate aldolase (EC 4.1.2.13). Genes: CORC01_11257 (A0A1G4AWQ2), CORC01_10306 (A0A1G4AYX3), CORC01_06969 (A0A1G4B8P0), CORC01_04761 (A0A1G4BER7)
  beta-D-fructose 1,6-bisphosphate = D-glyceraldehyde 3-phosphate + dihydroxyacetone phosphate [RHEA:14729]

Sub-pathway: D-glyceraldehyde 3-phosphate from glycerone phosphate
Step 1 of 1: triose-phosphate isomerase (EC 5.3.1.1). Genes: CORC01_14106 (A0A1G4AN42), CORC01_11538 (A0A1G4AVK2)
  D-glyceraldehyde 3-phosphate = dihydroxyacetone phosphate [RHEA:18585]

Sub-pathway: pyruvate from D-glyceraldehyde 3-phosphate
Step 1 of 5: glyceraldehyde-3-phosphate dehydrogenase (phosphorylating) (EC 1.2.1.12); glyceraldehyde-3-phosphate dehydrogenase (NAD(P)(+)) (phosphorylating) (EC 1.2.1.59). Genes: CORC01_07104 (A0A1G4B8B3)
  D-glyceraldehyde 3-phosphate + phosphate + NAD(+) = (2R)-3-phospho-glyceroyl phosphate + NADH + H(+) [RHEA:10300]
Step 3 of 5: phosphoglycerate mutase (2,3-diphosphoglycerate-dependent) (EC 5.4.2.11); phosphoglycerate mutase (2,3-diphosphoglycerate-independent) (EC 5.4.2.12). Genes: CORC01_13430 (A0A1G4AQH7)
  (2R)-2-phosphoglycerate = (2R)-3-phosphoglycerate [RHEA:15901]
Step 4 of 5: phosphopyruvate hydratase (EC 4.2.1.11). Genes: CORC01_14027 (A0A1G4ANI8)
  (2R)-2-phosphoglycerate = phosphoenolpyruvate + H2O [RHEA:10164]
Step 5 of 5: pyruvate kinase (EC 2.7.1.40). Genes: CORC01_00125 (A0A1G4BTA1)
  pyruvate + ATP = phosphoenolpyruvate + ADP + H(+) [RHEA:18157]

Not placed at a step:
Other members. Genes: CORC01_13378 (A0A1G4AQC9), CORC01_13233 (A0A1G4AQT3), CORC01_06942 (A0A1G4B8J2), CORC01_05198 (A0A1G4BDD7)
